# Glycolysis / Gluconeogenesis - Streptococcus viridans
KEGG pathway svf00010
Organism: Streptococcus viridans (Prokaryotes > Bacteria > Bacilli > Streptococcus)
Derived from the reference map by orthology, which does not show that the pathway is active here.
Class: Metabolism > Carbohydrate metabolism

Glycolysis (Embden-Meyerhof pathway), glucose => pyruvate (module M00001, complete in this genome):
Step 1: alpha-D-Glucose => alpha-D-Glucose 6-phosphate. ATP + alpha-D-Glucose <=> ADP + alpha-D-Glucose 6-phosphate (R01786, EC 2.7.1.2). Catalysed by glucokinase: glcK (NCTC3166_01119).
Step 2: alpha-D-Glucose 6-phosphate <=> D-Fructose 6-phosphate (R13199, EC 5.3.1.9). Catalysed by glucose-6-phosphate isomerase: gpi (NCTC3166_01843).
Step 3: D-Fructose 6-phosphate => D-Fructose 1,6-bisphosphate. ATP + D-Fructose 6-phosphate <=> ADP + D-Fructose 1,6-bisphosphate (R00756, EC 2.7.1.11). Catalysed by 6-phosphofructokinase 1: pfkA (NCTC3166_00784).
Step 4: D-Fructose 1,6-bisphosphate <=> Glycerone phosphate + D-Glyceraldehyde 3-phosphate (R01068, EC 4.1.2.13). Catalysed by fructose-bisphosphate aldolase, class II: fbaA (NCTC3166_00370).
Step 5: Glycerone phosphate <=> D-Glyceraldehyde 3-phosphate. D-Glyceraldehyde 3-phosphate <=> Glycerone phosphate (R01015, EC 5.3.1.1). Catalysed by triosephosphate isomerase (TIM): tpiA (NCTC3166_01381).
Step 6: D-Glyceraldehyde 3-phosphate <=> 3-Phospho-D-glyceroyl phosphate. D-Glyceraldehyde 3-phosphate + Orthophosphate + NAD+ <=> 3-Phospho-D-glyceroyl phosphate + NADH + H+ (R01061, EC 1.2.1.12). Catalysed by glyceraldehyde 3-phosphate dehydrogenase (phosphorylating): gapA (NCTC3166_01770).
Step 7: 3-Phospho-D-glyceroyl phosphate <=> 3-Phospho-D-glycerate. ATP + 3-Phospho-D-glycerate <=> ADP + 3-Phospho-D-glyceroyl phosphate (R01512, EC 2.7.2.3). Catalysed by phosphoglycerate kinase: pgk (NCTC3166_01768).
Step 8: 3-Phospho-D-glycerate <=> 2-Phospho-D-glycerate. 2-Phospho-D-glycerate <=> 3-Phospho-D-glycerate (R01518, EC 5.4.2.11). Catalysed by 2,3-bisphosphoglycerate-dependent phosphoglycerate mutase: gpmA_1 (NCTC3166_00620).
Step 9: 2-Phospho-D-glycerate <=> Phosphoenolpyruvate. 2-Phospho-D-glycerate <=> Phosphoenolpyruvate + H2O (R00658, EC 4.2.1.11). Catalysed by enolase 1/2/3: eno (NCTC3166_01358).
Step 10: Phosphoenolpyruvate => Pyruvate. ATP + Pyruvate <=> ADP + Phosphoenolpyruvate (R00200, EC 2.7.1.40). Catalysed by pyruvate kinase: pyk (NCTC3166_00785).

Pyruvate oxidation, pyruvate => acetyl-CoA (module M00307, complete in this genome):
Step 1: Pyruvate + Thiamin diphosphate => 2-(alpha-Hydroxyethyl)thiamine diphosphate. Pyruvate + Thiamin diphosphate <=> 2-(alpha-Hydroxyethyl)thiamine diphosphate + CO2 (R00014, EC 1.2.4.1). Catalysed by pyruvate dehydrogenase E1 component subunit alpha: acoA (NCTC3166_01029); pyruvate dehydrogenase E1 component subunit beta: acoB (NCTC3166_01030).
Step 2: 2-(alpha-Hydroxyethyl)thiamine diphosphate + Enzyme N6-(lipoyl)lysine <=> [Dihydrolipoyllysine-residue acetyltransferase] S-acetyldihydrolipoyllysine + Thiamin diphosphate (R03270, EC 1.2.4.1). Catalysed by pyruvate dehydrogenase E1 component subunit alpha: acoA; pyruvate dehydrogenase E1 component subunit beta: acoB.
Step 3: [Dihydrolipoyllysine-residue acetyltransferase] S-acetyldihydrolipoyllysine <=> Acetyl-CoA + Enzyme N6-(dihydrolipoyl)lysine. Acetyl-CoA + Enzyme N6-(dihydrolipoyl)lysine <=> CoA + [Dihydrolipoyllysine-residue acetyltransferase] S-acetyldihydrolipoyllysine (R02569, EC 2.3.1.12). Catalysed by pyruvate dehydrogenase E2 component (dihydrolipoyllysine-residue acetyltransferase): acoC (NCTC3166_01031).
* Alternative to steps 1-3: Pyruvate => Acetyl-CoA. Pyruvate + CoA + NAD+ <=> Acetyl-CoA + CO2 + NADH + H+ (R00209, EC 1.2.1.104). Catalysed by pyruvate dehydrogenase E1 component subunit alpha: acoA; pyruvate dehydrogenase E1 component subunit beta: acoB; dihydrolipoyl dehydrogenase: acoL (NCTC3166_01032); pyruvate dehydrogenase E2 component (dihydrolipoyllysine-residue acetyltransferase): acoC.
Step 4: Enzyme N6-(dihydrolipoyl)lysine <=> Enzyme N6-(lipoyl)lysine. Enzyme N6-(dihydrolipoyl)lysine + NAD+ <=> Enzyme N6-(lipoyl)lysine + NADH + H+ (R07618, EC 1.8.1.4). Catalysed by dihydrolipoyl dehydrogenase: acoL.

Further reactions:
* D-Fructose 1,6-bisphosphate => D-Fructose 6-phosphate. D-Fructose 1,6-bisphosphate + H2O <=> D-Fructose 6-phosphate + Orthophosphate (R00762, EC 3.1.3.11). Catalysed by fructose-1,6-bisphosphatase III: fbp (NCTC3166_00895).
* alpha-D-Glucose <=> beta-D-Glucose (R01602, EC 5.1.3.3). Catalysed by aldose 1-epimerase: galM (NCTC3166_00069).
* beta-D-Glucose => beta-D-Glucose 6-phosphate. ATP + beta-D-Glucose <=> ADP + beta-D-Glucose 6-phosphate (R01600, EC 2.7.1.2). Catalysed by glucokinase: glcK.
* alpha-D-Glucose 6-phosphate <=> beta-D-Glucose 6-phosphate (R02739, EC 5.3.1.9). Catalysed by glucose-6-phosphate isomerase: gpi.
* alpha-D-Glucose 6-phosphate <=> beta-D-Fructose 6-phosphate (R02740, EC 5.3.1.9). Catalysed by glucose-6-phosphate isomerase: gpi.
* Pyruvate <=> Phosphoenolpyruvate. ATP + Pyruvate + Orthophosphate <=> AMP + Phosphoenolpyruvate + Diphosphate (R00206, EC 2.7.9.1). Catalysed by pyruvate, orthophosphate dikinase: ppdK (NCTC3166_00892).
* (S)-Lactate <=> Pyruvate. (S)-Lactate + NAD+ <=> Pyruvate + NADH + H+ (R00703, EC 1.1.1.27). Catalysed by L-lactate dehydrogenase: ldh (NCTC3166_00987).
* Ethanol <=> Acetaldehyde. Ethanol + NAD+ <=> Acetaldehyde + NADH + H+ (R00754, EC 1.1.1.1). Catalysed by acetaldehyde dehydrogenase / alcohol dehydrogenase: adhE (NCTC3166_00076); alcohol dehydrogenase, propanol-preferring: adhP (NCTC3166_00462).
* D-Glucose 1-phosphate <=> alpha-D-Glucose 6-phosphate (R00959, EC 5.4.2.2). Catalysed by phosphoglucomutase: pgmA (NCTC3166_01004).
* Salicin 6-phosphate => beta-D-Glucose 6-phosphate. Salicin 6-phosphate + H2O <=> Salicyl alcohol + beta-D-Glucose 6-phosphate (R05134, EC 3.2.1.86). Catalysed by 6-phospho-beta-glucosidase: bgl (NCTC3166_00334), ascB (NCTC3166_01657).
* Arbutin 6-phosphate => beta-D-Glucose 6-phosphate. Arbutin 6-phosphate + H2O <=> Hydroquinone + beta-D-Glucose 6-phosphate (R05133, EC 3.2.1.86). Catalysed by 6-phospho-beta-glucosidase: bgl, ascB.

Modules complete in this genome:
* Glycolysis, core module involving three-carbon compounds (M00002)
* Glycolysis (Embden-Meyerhof pathway), glucose => pyruvate (M00001)
* Pyruvate oxidation, pyruvate => acetyl-CoA (M00307)
